Organism: Ancylomarina salipaludis. Proteins placed by automatic annotation (unreviewed entries).

Sub-pathway: L-homoserine from L-aspartate
Step 1 of 3: aspartate kinase (EC 2.7.2.4). Genes: EO244_13965 (A0A4Q1JJD5), EO244_02645 (A0A4Q1JQ66), EO244_10110 (A0A4V1N022)
  L-aspartate + ATP = 4-phospho-L-aspartate + ADP [RHEA:23776]
Step 2 of 3: aspartate-semialdehyde dehydrogenase (EC 1.2.1.11). Genes: asd (EO244_02480, A0A4Q1JNQ3)
  L-aspartate 4-semialdehyde + phosphate + NADP(+) = 4-phospho-L-aspartate + NADPH + H(+) [RHEA:24284]
Step 3 of 3: homoserine dehydrogenase (EC 1.1.1.3). Genes: EO244_02640 (A0A4Q1JQ05)
  L-homoserine + NADP(+) = L-aspartate 4-semialdehyde + NADPH + H(+) [RHEA:15761]

Sub-pathway: L-methionine from L-homocysteine (MetH route)
Step 1 of 1: methionine synthase (EC 2.1.1.13). Genes: EO244_02650 (A0A4Q1JNU3)
  (6S)-5-methyl-5,6,7,8-tetrahydrofolate + L-homocysteine = (6S)-5,6,7,8-tetrahydrofolate + L-methionine [RHEA:11172]

Sub-pathway: O-acetyl-L-homoserine from L-homoserine
Step 1 of 1: homoserine O-acetyltransferase (EC 2.3.1.31). Genes: metX (EO244_02635, A0A4Q1JNT2)
  L-homoserine + acetyl-CoA = O-acetyl-L-homoserine + CoA [RHEA:13701]

Pathway: L-methionine biosynthesis via de novo pathway (amino-acid biosynthesis) in Ancylomarina salipaludis.
